L-homocysteine biosynthesis in Devosia insulae DS-56

Class: Amino-acid biosynthesis. Proteins placed by automatic annotation (unreviewed entries).

Sub-pathway: L-homocysteine from S-adenosyl-L-homocysteine
Step 1 of 1: adenosylhomocysteinase (EC 3.13.2.1). Genes: ahcY (VW23_025170, A0A1E5XLW5)
  S-adenosyl-L-homocysteine + H2O = L-homocysteine + adenosine [RHEA:21708]
